# Glycolysis / Gluconeogenesis - Flavobacterium indicum
KEGG pathway fin00010
Organism: Flavobacterium indicum (Prokaryotes > Bacteria > Bacteroidota > Flavobacterium)
The steps and any description are KEGG's general ones. This genome's genes are matched to them by orthology.
Class: Metabolism > Carbohydrate metabolism

[Gluconeogenesis, oxaloacetate => fructose-6P (module M00003, complete in this genome)]
(1) Oxaloacetate => Phosphoenolpyruvate. ATP + Oxaloacetate <=> ADP + Phosphoenolpyruvate + CO2 (R00341, EC 4.1.1.49). Catalysed by phosphoenolpyruvate carboxykinase (ATP): pckA (KQS_13200).
(2) Phosphoenolpyruvate <=> 2-Phospho-D-glycerate. 2-Phospho-D-glycerate <=> Phosphoenolpyruvate + H2O (R00658, EC 4.2.1.11). Catalysed by enolase 1/2/3: eno (KQS_02955).
(3) 2-Phospho-D-glycerate <=> 3-Phospho-D-glycerate (R01518, EC 5.4.2.12). Catalysed by 2,3-bisphosphoglycerate-independent phosphoglycerate mutase: gpmI (KQS_11610).
(4) 3-Phospho-D-glycerate <=> 3-Phospho-D-glyceroyl phosphate. ATP + 3-Phospho-D-glycerate <=> ADP + 3-Phospho-D-glyceroyl phosphate (R01512, EC 2.7.2.3). Catalysed by phosphoglycerate kinase: pgk (KQS_00115).
(5) 3-Phospho-D-glyceroyl phosphate <=> D-Glyceraldehyde 3-phosphate. D-Glyceraldehyde 3-phosphate + Orthophosphate + NAD+ <=> 3-Phospho-D-glyceroyl phosphate + NADH + H+ (R01061, EC 1.2.1.12). Catalysed by glyceraldehyde 3-phosphate dehydrogenase (phosphorylating): gapA3 (KQS_06660), gapA2 (KQS_10220), gapA1 (KQS_10655).
(6) D-Glyceraldehyde 3-phosphate <=> Glycerone phosphate (R01015, EC 5.3.1.1). Catalysed by triosephosphate isomerase (TIM): tpiA (KQS_04050).
(7) Glycerone phosphate + D-Glyceraldehyde 3-phosphate <=> D-Fructose 1,6-bisphosphate. D-Fructose 1,6-bisphosphate <=> Glycerone phosphate + D-Glyceraldehyde 3-phosphate (R01068, EC 4.1.2.13). Catalysed by fructose-bisphosphate aldolase, class II: fbaA (KQS_02395).
(8) D-Fructose 1,6-bisphosphate => D-Fructose 6-phosphate. D-Fructose 1,6-bisphosphate + H2O <=> D-Fructose 6-phosphate + Orthophosphate (R00762, EC 3.1.3.11). Catalysed by fructose-1,6-bisphosphatase I: fbp (KQS_12135).

[Pyruvate oxidation, pyruvate => acetyl-CoA (module M00307, complete in this genome)]
(1) Pyruvate + Thiamin diphosphate => 2-(alpha-Hydroxyethyl)thiamine diphosphate. Pyruvate + Thiamin diphosphate <=> 2-(alpha-Hydroxyethyl)thiamine diphosphate + CO2 (R00014, EC 1.2.4.1). Catalysed by pyruvate dehydrogenase E1 component subunit alpha: pdhA (KQS_03190); pyruvate dehydrogenase E1 component subunit beta: pdhB (KQS_02335).
(2) 2-(alpha-Hydroxyethyl)thiamine diphosphate + Enzyme N6-(lipoyl)lysine <=> [Dihydrolipoyllysine-residue acetyltransferase] S-acetyldihydrolipoyllysine + Thiamin diphosphate (R03270, EC 1.2.4.1). Catalysed by pyruvate dehydrogenase E1 component subunit alpha: pdhA; pyruvate dehydrogenase E1 component subunit beta: pdhB.
(3) [Dihydrolipoyllysine-residue acetyltransferase] S-acetyldihydrolipoyllysine <=> Acetyl-CoA + Enzyme N6-(dihydrolipoyl)lysine. Acetyl-CoA + Enzyme N6-(dihydrolipoyl)lysine <=> CoA + [Dihydrolipoyllysine-residue acetyltransferase] S-acetyldihydrolipoyllysine (R02569, EC 2.3.1.12). Catalysed by pyruvate dehydrogenase E2 component (dihydrolipoyllysine-residue acetyltransferase): pdhC (KQS_03195).
  Alternative to steps 1-3: Pyruvate => Acetyl-CoA. Pyruvate + CoA + NAD+ <=> Acetyl-CoA + CO2 + NADH + H+ (R00209, EC 1.2.1.104). Catalysed by pyruvate dehydrogenase E1 component subunit alpha: pdhA; pyruvate dehydrogenase E1 component subunit beta: pdhB; dihydrolipoyl dehydrogenase: lpdA1 (KQS_04140), lpdA2 (KQS_07390); pyruvate dehydrogenase E2 component (dihydrolipoyllysine-residue acetyltransferase): pdhC.
(4) Enzyme N6-(dihydrolipoyl)lysine <=> Enzyme N6-(lipoyl)lysine. Enzyme N6-(dihydrolipoyl)lysine + NAD+ <=> Enzyme N6-(lipoyl)lysine + NADH + H+ (R07618, EC 1.8.1.4). Catalysed by dihydrolipoyl dehydrogenase: lpdA1, lpdA2.

[Glycolysis (Embden-Meyerhof pathway), glucose => pyruvate (module M00001, partly present)]
(1) alpha-D-Glucose => alpha-D-Glucose 6-phosphate. Reaction R01786 or R02189 or R09085. No gene is listed for this step.
(2) alpha-D-Glucose 6-phosphate <=> D-Fructose 6-phosphate (R13199, EC 5.3.1.9). Catalysed by glucose-6-phosphate isomerase: pgi (KQS_13635).
(3) D-Fructose 6-phosphate => D-Fructose 1,6-bisphosphate. ATP + D-Fructose 6-phosphate <=> ADP + D-Fructose 1,6-bisphosphate (R00756, EC 2.7.1.11). Catalysed by 6-phosphofructokinase 1: pfkA (KQS_06655).
(4) D-Fructose 1,6-bisphosphate <=> Glycerone phosphate + D-Glyceraldehyde 3-phosphate. Reaction R01068 (fbaA), as in step 7 of module M00003.
(5) Glycerone phosphate <=> D-Glyceraldehyde 3-phosphate. Reaction R01015 (tpiA), as in step 6 of module M00003.
(6) D-Glyceraldehyde 3-phosphate <=> 3-Phospho-D-glyceroyl phosphate. Reaction R01061 (gapA3, gapA2, gapA1), as in step 5 of module M00003.
(7) 3-Phospho-D-glyceroyl phosphate <=> 3-Phospho-D-glycerate. Reaction R01512 (pgk), as in step 4 of module M00003.
(8) 3-Phospho-D-glycerate <=> 2-Phospho-D-glycerate. Reaction R01518 (gpmI), as in step 3 of module M00003.
(9) 2-Phospho-D-glycerate <=> Phosphoenolpyruvate. Reaction R00658 (eno), as in step 2 of module M00003.
(10) Phosphoenolpyruvate => Pyruvate. ATP + Pyruvate <=> ADP + Phosphoenolpyruvate (R00200, EC 2.7.1.40). Catalysed by pyruvate kinase: pykA (KQS_13535).

[Further reactions]
  alpha-D-Glucose 6-phosphate <=> beta-D-Glucose 6-phosphate (R02739, EC 5.3.1.9). Catalysed by glucose-6-phosphate isomerase: pgi.
  alpha-D-Glucose 6-phosphate <=> beta-D-Fructose 6-phosphate (R02740, EC 5.3.1.9). Catalysed by glucose-6-phosphate isomerase: pgi.
  Acetate => Acetyl-CoA. ATP + Acetate + CoA <=> AMP + Diphosphate + Acetyl-CoA (R00235, EC 6.2.1.1). Catalysed by acetyl-CoA synthetase: acsA (KQS_06900).
  Acetaldehyde <=> Acetate. Acetaldehyde + NADP+ + H2O <=> Acetate + NADPH + H+ (R00711, EC 1.2.1.-). Catalysed by aldehyde dehydrogenase: aldDH (KQS_05320).
  D-Glucose 1-phosphate => alpha-D-Glucose. D-Glucose 1-phosphate + H2O <=> alpha-D-Glucose + Orthophosphate (R00947, EC 3.1.3.10). Catalysed by glucose-1-phosphatase: KQS_03625.
  D-Glucose 1-phosphate <=> alpha-D-Glucose 6-phosphate (R00959, EC 5.4.2.2). Catalysed by phosphoglucomutase: KQS_09270.

[Modules complete in this genome]
  Glycolysis, core module involving three-carbon compounds (M00002)
  Gluconeogenesis, oxaloacetate => fructose-6P (M00003)
  Pyruvate oxidation, pyruvate => acetyl-CoA (M00307)
